Organism: Sorghum bicolor
Source: MapMan bin assignment (PLAZA 5.0)

Genes assigned to this bin (1):
- LOC8077490 (ribosomal RNA small subunit methyltransferase, mitochondrial)

MapMan bin: Protein biosynthesis > ribosome biogenesis > rRNA biosynthesis > post-transcriptional rRNA modification > methylation > rRNA adenosine dimethylase (DIM1B)
Identifier: 17.1.1.2.1.2
Parent bin: Protein biosynthesis > ribosome biogenesis > rRNA biosynthesis > post-transcriptional rRNA modification > methylation
